Organism: Veronia pacifica. Proteins placed by automatic annotation (unreviewed entries).

Member: thymidylate synthase (EC 2.1.1.45). Genes: thyA (A8L45_09290, A0A1C3EK16)
  dUMP + (6R)-5,10-methylene-5,6,7,8-tetrahydrofolate = 7,8-dihydrofolate + dTMP [RHEA:12104]

Pathway: dTTP biosynthesis (pyrimidine metabolism) in Veronia pacifica.
